Acetyl-CoA biosynthesis in Paraburkholderia sprentiae WSM5005

Class: Metabolic intermediate biosynthesis. Proteins placed by automatic annotation (unreviewed entries).

Sub-pathway: acetyl-CoA from acetate
Step 1 of 2: acetate kinase (EC 2.7.2.1). Genes: ackA (BJG93_19710, A0A1I9YN14), ackA (BJG93_26670, A0A1L1PF56)
  acetate + ATP = acetyl phosphate + ADP [RHEA:11352]
